A KEGG organism pathway
Organism: Mycobacterium paragordonae (Prokaryotes > Bacteria > Actinomycetota > Mycobacterium)
The steps and any description are KEGG's general ones. This genome's genes are matched to them by orthology.

Reaction sequence 1
(1) D-Glucose 1-phosphate => dTDP-glucose. dTTP + D-Glucose 1-phosphate <=> Diphosphate + dTDP-glucose (R02328, EC 2.7.7.24). Catalysed by glucose-1-phosphate thymidylyltransferase: rfbA (C0J29_03475).
(2) dTDP-glucose => dTDP-4-oxo-6-deoxy-D-glucose. dTDP-glucose <=> dTDP-4-oxo-6-deoxy-D-glucose + H2O (R06513, EC 4.2.1.46). Catalysed by dTDP-glucose 4,6-dehydratase: rfbB (C0J29_06000).
(3) dTDP-4-oxo-6-deoxy-D-glucose <=> dTDP-4-dehydro-beta-L-rhamnose (R06514, EC 5.1.3.13). Catalysed by dTDP-4-dehydrorhamnose 3,5-epimerase: rfbC (C0J29_05995).
(4) dTDP-4-dehydro-beta-L-rhamnose => dTDP-L-rhamnose. dTDP-L-rhamnose + NADP+ <=> dTDP-4-dehydro-beta-L-rhamnose + NADPH + H+ (R02777, EC 1.1.1.133). Catalysed by dTDP-4-dehydrorhamnose reductase: rfbD (C0J29_07105).

Reaction sequence 2
(1) GDP-mannose => GDP-4-dehydro-6-deoxy-D-mannose. GDP-mannose <=> GDP-4-dehydro-6-deoxy-D-mannose + H2O (R00888, EC 4.2.1.47). Catalysed by GDPmannose 4,6-dehydratase: gmd (C0J29_13135).
(2) GDP-4-dehydro-6-deoxy-D-mannose => GDP-L-fucose. GDP-L-fucose + NADP+ <=> GDP-4-dehydro-6-deoxy-D-mannose + NADPH + H+ (R05692, EC 1.1.1.271). Catalysed by GDP-L-fucose synthase: C0J29_13140.

Reaction sequence 3 (genes listed for only part of it)
(1) D-Glucose 1-phosphate <=> CDP-glucose. CTP + D-Glucose 1-phosphate <=> Diphosphate + CDP-glucose (R00956, EC 2.7.7.33). Catalysed by glucose-1-phosphate cytidylyltransferase: C0J29_24725.
(2) CDP-glucose => CDP-4-dehydro-6-deoxy-D-glucose. CDP-glucose <=> CDP-4-dehydro-6-deoxy-D-glucose + H2O (R02426, EC 4.2.1.45). Catalysed by CDP-glucose 4,6-dehydratase: rfbG (C0J29_13105).
(3) CDP-4-dehydro-6-deoxy-D-glucose => CDP-4-dehydro-3,6-dideoxy-D-glucose. Reaction R03391 or R03392. No gene is listed for this step.
(4) CDP-4-dehydro-3,6-dideoxy-D-glucose => CDP-abequose. Reaction R08711. No gene is listed for this step.

Further reactions
UDP-glucose => UDP-glucuronate. UDP-glucose + H2O + 2 NAD+ <=> UDP-glucuronate + 2 NADH + 2 H+ (R00286, EC 1.1.1.22). Catalysed by UDPglucose 6-dehydrogenase: C0J29_03430.
D-Glucose 1-phosphate <=> UDP-glucose. UTP + D-Glucose 1-phosphate <=> Diphosphate + UDP-glucose (R00289, EC 2.7.7.9). Catalysed by UTP--glucose-1-phosphate uridylyltransferase: C0J29_24930.
N-Acetyl-alpha-D-glucosamine 1-phosphate => UDP-N-acetyl-alpha-D-glucosamine. UTP + N-Acetyl-alpha-D-glucosamine 1-phosphate <=> Diphosphate + UDP-N-acetyl-alpha-D-glucosamine (R00416, EC 2.7.7.23). Catalysed by bifunctional UDP-N-acetylglucosamine pyrophosphorylase / glucosamine-1-phosphate N-acetyltransferase: glmU (C0J29_24600).

Other genes on the map
C0J29_28180: UDP-glucose 4-epimerase [K01784; EC 5.1.3.2]
C0J29_04545: hypothetical protein [K01784; EC 5.1.3.2]
C0J29_10530: epimerase [K01784; EC 5.1.3.2]
glf (C0J29_29660): UDP-galactopyranose mutase [K01854; EC 5.4.99.9]
C0J29_16555: oxidoreductase [K08679; EC 5.1.3.6]
manA (C0J29_07170): mannose-6-phosphate isomerase, class I [K01809; EC 5.3.1.8]
C0J29_06830: phosphomannomutase [K01840; EC 5.4.2.8]
C0J29_07160: phosphomannomutase/phosphoglucomutase [K01840; EC 5.4.2.8]

The pathway described above: O-Antigen nucleotide sugar biosynthesis - Mycobacterium paragordonae
KEGG pathway mpag00541
Class: Metabolism > Glycan biosynthesis and metabolism

Modules complete in this genome
dTDP-L-Rha biosynthesis, Glc-1P => dTDP-L-Rha (M00793)
GDP-L-Fuc biosynthesis, GDP-Man => GDP-L-Fuc (M01016)
